Arachidonic acid metabolism in Actinotignum timonense
Subsystem of 1870995.7 (emmamglass/ProbioticsAndWomensHealth), a genome-scale metabolic model of Actinotignum timonense. It holds 4 reactions and 1 gene.
The model file names no subsystems; reactions are grouped by the subsystem or pathway that their identifiers have in BiGG, VMH, KEGG or MetaCyc, so a group may be only a fragment of its pathway.
The model names genes by KEGG entries, such as tbh:Tbon_07320. These are probably homologs, not this organism's own genes.

1. 5,6-EET hydrolase (rxn04914_c), EC 3.3.2.10
   5,6-DHET -> 5,6-EET + H2O  (cytosol)
   Genes: tbh:Tbon_07320

2. 11,12-EET hydrolase (rxn04912_c), EC 3.3.2.10
   11,12-DHET -> 11,12-EET + H2O  (cytosol)
   Genes: tbh:Tbon_07320

3. 8,9-EET hydrolase (rxn04913_c), EC 3.3.2.10
   8,9-DHET -> 8,9-EET + H2O  (cytosol)
   Genes: tbh:Tbon_07320

4. 14,15-EET hydrolase (rxn04911_c), EC 3.3.2.10
   14,15-DHET -> 14,15-EET + H2O  (cytosol)
   Genes: tbh:Tbon_07320